A KEGG organism pathway
Organism: Spirosoma foliorum (Prokaryotes > Bacteria > Bacteroidota > Spirosoma)
Projected from a reference pathway through KEGG orthologs, so not all of it need apply to this organism.

Reactions
Chloroacetaldehyde => Chloroacetic acid. Chloroacetaldehyde + NAD+ + H2O <=> Chloroacetic acid + NADH + H+ (R05286, EC 1.2.1.3). Catalysed by aldehyde dehydrogenase (NAD+): H3H32_09595.
trans-3-Chloro-2-propene-1-ol => trans-3-Chloroallyl aldehyde. trans-3-Chloro-2-propene-1-ol + NAD+ <=> trans-3-Chloroallyl aldehyde + NADH + H+ (R05233, EC 1.1.1.1). Catalysed by alcohol dehydrogenase: H3H32_10360; alcohol dehydrogenase, propanol-preferring: adhP (H3H32_24055).
trans-3-Chloroallyl aldehyde => trans-3-Chloroacrylic acid. trans-3-Chloroallyl aldehyde + H2O <=> trans-3-Chloroacrylic acid + 2 H+ (R05237, EC 1.2.1.3). Catalysed by aldehyde dehydrogenase (NAD+): H3H32_09595.
cis-3-Chloro-2-propene-1-ol => cis-3-Chloroallyl aldehyde. cis-3-Chloro-2-propene-1-ol + NAD+ <=> cis-3-Chloroallyl aldehyde + NADH + H+ (R05234, EC 1.1.1.1). Catalysed by alcohol dehydrogenase: H3H32_10360; alcohol dehydrogenase, propanol-preferring: adhP.
cis-3-Chloroallyl aldehyde => cis-3-Chloroacrylic acid. cis-3-Chloroallyl aldehyde + H2O <=> cis-3-Chloroacrylic acid + 2 H+ (R05238, EC 1.2.1.3). Catalysed by aldehyde dehydrogenase (NAD+): H3H32_09595.

Other genes on the map
H3H32_07075: HAD family phosphatase

The pathway described above: Chloroalkane and chloroalkene degradation - Spirosoma foliorum
KEGG pathway sfol00625
Class: Metabolism > Xenobiotics biodegradation and metabolism
